One subsystem of EMBL GEMs Clostridium autoethanogenum DSM 10061, a genome-scale metabolic model of Clostridium autoethanogenum DSM 10061: 7 reactions and 13 genes.
The model file names no subsystems; reactions are grouped by the subsystem or pathway that their identifiers have in BiGG, VMH, KEGG or MetaCyc, so a group may be only a fragment of its pathway.

- L-Alanine <=> D-Alanine in the cytosol. Alanine racemase (EC 5.1.1.1), encoded by WP_013239842.1.
- 2-Oxoglutarate + L-Alanine <=> L-Glutamate + Pyruvate in the cytosol. L-alanine transaminase (EC 2.6.1.2), encoded by WP_023161720.1 or WP_023162196.1.
- 2-Oxoglutarate + L-Aspartate <=> L-Glutamate + Oxaloacetate in the cytosol. Aspartate transaminase (EC 2.6.1.1), encoded by WP_013236811.1 or WP_013239577.1 or WP_023161720.1 or WP_023162185.1 or WP_023163137.1.
- L-Alanine + Oxaloacetate <=> L-Aspartate + Pyruvate in the cytosol. E L-alanine-alpha-keto acid aminotransferase (EC 2.6.1.12), encoded by WP_013236811.1.
- L-Aspartate + ATP + L-Glutamine + H2O => AMP + L-Asparagine + L-Glutamate + H+ + Diphosphate in the cytosol. Asparagine synthase (glutamine-hydrolysing) (EC 6.3.5.4), encoded by WP_013238426.1 or WP_013239320.1 or WP_029170087.1.
- L-Aspartate + H2O + O2 => Hydrogen peroxide + Ammonium + Oxaloacetate in the cytosol. L-aspartate oxidase (EC 1.4.3.2), encoded by WP_013237532.1.
- L-Aspartate => Fumarate + Ammonium in the cytosol. L-aspartase (EC 4.3.1.1), encoded by WP_013240801.1 or WP_023162634.1.

Subsystem: Alanine and Aspartate Metabolism